GDP-alpha-D-mannose biosynthesis in Sapajus apella

Class: Nucleotide-sugar biosynthesis. Proteins placed by automatic annotation (unreviewed entries).

Sub-pathway: alpha-D-mannose 1-phosphate from D-fructose 6-phosphate
Step 1 of 2: mannose-6-phosphate isomerase (EC 5.3.1.8). Genes: MPI (A0A6J3HAS4)
  D-mannose 6-phosphate = D-fructose 6-phosphate [RHEA:12356]
Step 2 of 2: phosphomannomutase (EC 5.4.2.8). Genes: PMM2 (A0A6J3G8C0), PMM1 (A0A6J3GXV8)
  alpha-D-mannose 1-phosphate = D-mannose 6-phosphate [RHEA:11140]

Sub-pathway: GDP-alpha-D-mannose from alpha-D-mannose 1-phosphate (GTP route)
Step 1 of 1: mannose-1-phosphate guanylyltransferase (EC 2.7.7.13). Genes: GMPPB (A0A6J3ITG3)
  alpha-D-mannose 1-phosphate + GTP + H(+) = GDP-alpha-D-mannose + diphosphate [RHEA:15229]
